A KEGG organism pathway
Organism: Mycoplasma miroungirhinis (Prokaryotes > Bacteria > Mycoplasmatota > Mycoplasma)
Projected from a reference pathway through KEGG orthologs, so not all of it need apply to this organism.
Only part of this genome's gene assignments is listed here.

[Genes]
* atpF (HLA92_02260): F-type H+-transporting ATPase subunit b [K02109]
* atpE (HLA92_02255): F-type H+-transporting ATPase subunit c [K02110]
* HLA92_02265: F0F1 ATP synthase subunit delta [K02113]
* HLA92_02285: F0F1 ATP synthase subunit epsilon [K02114]
* atpG (HLA92_02275): F-type H+-transporting ATPase subunit gamma [K02115]

The pathway described above: Oxidative phosphorylation - Mycoplasma miroungirhinis
KEGG pathway mmio00190
Class: Metabolism > Energy metabolism

[Modules complete in this genome]
* F-type ATPase, prokaryotes and chloroplasts (M00157)
